Fatty Acid Degradation in Faecalicatena contorta 2789STDY5834876
Subsystem of EMBL GEMs Faecalicatena contorta 2789STDY5834876, a genome-scale metabolic model of Faecalicatena contorta 2789STDY5834876. It holds 3 reactions and 3 genes.
The model file names no subsystems; reactions are grouped by the subsystem or pathway that their identifiers have in BiGG, VMH, KEGG or MetaCyc, so a group may be only a fragment of its pathway.

- Crotonoyl-CoA + H+ + NADH → Butanoyl-CoA + NAD+ in the cytosol. Acyl-CoA dehydrogenase (butanoyl-CoA) (EC 1.3.99.2), encoded by WP_082202949.1.
- H+ + Trans-Hex-2-enoyl-CoA + NADH → Hexanoyl-CoA (n-C6:0CoA) + NAD+ in the cytosol. Acyl-CoA dehydrogenase (hexanoyl-CoA) (EC 1.3.1.44), encoded by WP_082202949.1.
- ATP + CoA + Tetradecanoate (n-C14:0) → AMP + Diphosphate + Tetradecanoyl-CoA (n-C14:0CoA) in the cytosol. Fatty acid  CoA ligase  tetradecanoate, encoded by WP_055153579.1 or WP_055154622.1.

Genes: WP_082202949.1, WP_055153579.1, WP_055154622.1